Biotin biosynthesis in Ornithinimicrobium avium AMA3305

Genome GCF_003351765.1 (Actinomycetota); 4 of 8 orthologous groups present.

- UbiE, Ubiquinone/menaquinone biosynthesis C-methylase UbiE/MenG (COG2226): DV701_RS02190 (WP_114926882.1, 272 aa), DV701_RS02560 (WP_228255178.1, 273 aa), DV701_RS04215 (WP_202863627.1, 255 aa), DV701_RS04800 (WP_228255224.1, 270 aa), DV701_RS06040 (WP_114927510.1, 263 aa), DV701_RS06310 (WP_114927555.1, 259 aa), DV701_RS12490 (WP_114928686.1, 239 aa), DV701_RS16315 (WP_114929869.1, 239 aa)
- CypX, Cytochrome P450 (COG2124; EC 1.14.14.46): DV701_RS12480 (WP_114928682.1, 399 aa)
- BioF, 7-keto-8-aminopelargonate synthetase (COG0156; EC 2.3.1.47): DV701_RS07735 (WP_114927796.1, 396 aa)
- BirA2, Biotin-protein ligase (COG0340; EC 6.3.4.15): DV701_RS06715 (WP_114927626.1, 255 aa)
Not found in this genome: BioW (COG1424), BioA (COG0161), BioD (COG0132), BioB (COG0502)
